GMP biosynthesis via salvage pathway in Marinomonas balearica

Class: Purine metabolism. Proteins placed by automatic annotation (unreviewed entries).

Sub-pathway: GMP from guanine
Step 1 of 1: hypoxanthine phosphoribosyltransferase (EC 2.4.2.8); xanthine phosphoribosyltransferase (EC 2.4.2.22). Genes: gpt (DFP79_1626, A0A4R6M9B3)
  GMP + diphosphate = guanine + 5-phospho-alpha-D-ribose 1-diphosphate [RHEA:25424]
  IMP + diphosphate = hypoxanthine + 5-phospho-alpha-D-ribose 1-diphosphate [RHEA:17973]
  XMP + diphosphate = xanthine + 5-phospho-alpha-D-ribose 1-diphosphate [RHEA:10800]

Not placed at a step:
Member: inosine kinase (EC 2.7.1.73). Genes: gsk (DFP79_0504, A0A4R6MCX6)
  guanosine + ATP = GMP + ADP + H(+) [RHEA:27710]
  inosine + ATP = IMP + ADP + H(+) [RHEA:21140]
